Organism: Trifolium pratense
Source: MapMan bin assignment (PLAZA 5.0)

Genes assigned to this bin (1):
- TPR.G23258

MapMan bin: Vesicle trafficking > Golgi-ER retrograde trafficking > vesicle tethering > DSL1 tethering complex > component MAG2
Identifier: 22.2.3.2.1
Parent bin: Vesicle trafficking > Golgi-ER retrograde trafficking > vesicle tethering > DSL1 tethering complex
